# Parkinson disease - Bubalus kerabau (carabao)
KEGG pathway bke05012
Organism: Bubalus kerabau (carabao) (Eukaryotes > Animals > Mammals > Artiodactyla)
Genes are placed on KEGG's reference pathway by orthology. The organism may not use every step.
Only part of this genome's gene assignments is listed here.
Class: Human Diseases > Neurodegenerative disease

Interactions and regulation (reference wiring, genes placed by orthology)
Key: -> activation, -| inhibition, => induced expression, =| repressed expression, --- binding, -+- dissociation, ..> indirect effect, -/- lost interaction, ... state change.
UBA1/UBA7 --- UBA52 group (UBA52, RPS27A, UBC, UBB, 129647815 [RP-L40e], 129657441 [RP-S27Ae])
PRKN -/- UBE2L6; the complex of PSMA6 group (PSMA6, PSMA2, PSMA4, PSMA7, PSMA8, PSMA5, PSMA1, PSMA3, PSMB6, PSMB7, PSMB3, PSMB2, PSMB5, PSMB1, PSMB4, 129627202 [PSMA6], 129620720 [PSMA2], 129628321 [PSMA5], 129642122 [PSMB6]) + PSMC2 group (PSMC2, PSMC1, PSMC6, PSMC3, PSMD2, PSMD1, PSMD3, PSMD12, PSMD11, PSMD6, PSMD7, PSMD13, PSMD4, PSMD8, ADRM1); GPR37; SEPTIN5; SNCAIP
UBE2L6 --- UBA52 group
UBA52 group --- UBA52 group
Adenosine -> ADORA2A
ADORA2A -> GNAL
GNAL -> ADCY5
ADCY5 -> 3',5'-Cyclic AMP
3',5'-Cyclic AMP -> PRKACA/PRKACB
Calcium cation -> CALML4 group (CALML4, CALM1, CALM2, CALM3, CALML6, 129624944 [CALM], 129655388 [CALM], 129659033 [CALM])
CALML4 group -> CAMK2G group (CAMK2G, CAMK2A, CAMK2D, CAMK2B)
CAMK2G group -> MAPT (phosphorylation)
PRKN -> PLCG1
PLCG1 -> D-myo-Inositol 1,4,5-trisphosphate; Diacylglycerol
D-myo-Inositol 1,4,5-trisphosphate -> ITPR1/ITPR2
ITPR1/ITPR2 -> Calcium cation
HSPA5 -| ATF6; ERN1; EIF2AK3
ATF6 => DDIT3
EIF2AK3 -> EIF2S1
EIF2S1 -> ATF4/129630924 [ATF4]
ATF4/129630924 [ATF4] => DDIT3
ERN1 -> XBP1/129640039 [XBP1]
PRKN -/- MAOA/MAOB
Dopamine -/- DRD2; DRD1
DRD2 -/- GNAI2/GNAI3/GNAI1
GNAI2/GNAI3/GNAI1 -/- ADCY5
DRD1 -/- GNAL
GNAL -/- ADCY5
ADCY5 -/- 3',5'-Cyclic AMP
3',5'-Cyclic AMP -/- PRKACA/PRKACB
Rotenone -| NDUFV1 group (NDUFV1, NDUFV2, NDUFA2, NDUFA5, NDUFA6, NDUFA8, NDUFA9, NDUFA10, NDUFAB1, NDUFA12, NDUFA13, NDUFB2, NDUFB5, NDUFB7, NDUFB8, NDUFB9, NDUFB10, NDUFB11, NDUFS1, NDUFS2, NDUFS3, NDUFS5, NDUFS6, NDUFS8, NDUFC1, NDUFC2, 129628675 [NDUFV2], 129657171 [NDUFS4])
Manganese -| SDHA group (SDHA, SDHB, SDHC, SDHD)
1-Methyl-4-phenylpyridinium -| NDUFV1 group
PINK1 -| NDUFV1 group
Calcium cation -> VDAC1 group (VDAC1, SLC25A31, SLC25A6, SLC25A5, SLC25A4, PPIF, VDAC2, VDAC3, 129650245 [SLC25A4S])
PINK1 -/- HTRA2
APAF1 -> CASP9
CASP9 -> CASP3
Maneb -| 129631083 [UQCRFS1] group (129631083 [UQCRFS1], 129626485 [CYC1], 129635175 [QCR1], 129647116 [QCR6], 129629634 [QCR9], 129632023 [QCR10])
PINK1 -/- PRKN
PRKN -/- MFN1/MFN2
PARK7 -/- BCL2L1
BCL2L1 -/- BAX
PRKN -/- BAX
129629680 [TUBA]/129653275 [TUBA] --- TUBB4B group (TUBB4B, TUBB1, TUBB4A, TUBB6, TUBB2A, TUBB, 129645379 [TUBB], 129652934 [TUBB])
Reactive oxygen species -| KEAP1; TXN2/TXN
TXN2/TXN -| the complex of DAXX + MAP3K5
the complex of DAXX + MAP3K5 -> MAPK8/MAPK9/MAPK10
KEAP1 -| NFE2L2
NFE2L2 => TXN2/TXN
DAXX -/- PARK7
PARK7 -/- the complex of DAXX + MAP3K5; NFE2L2

Genes
SDHA (129633301): succinate dehydrogenase (ubiquinone) flavoprotein subunit [K00234; EC 1.3.5.1]
SDHB (129647137): succinate dehydrogenase (ubiquinone) iron-sulfur subunit [K00235; EC 1.3.5.1]
SDHC (129656620): succinate dehydrogenase (ubiquinone) cytochrome b560 subunit [K00236]
SDHD (129628536): succinate dehydrogenase (ubiquinone) membrane anchor subunit [K00237]
MAOA (129638522): monoamine oxidase [K00274; EC 1.4.3.4]
MAOB (129639410): monoamine oxidase [K00274; EC 1.4.3.4]
129631083: cytochrome b-c1 complex subunit Rieske, mitochondrial [K00411; EC 7.1.1.8]
129626485: ubiquinol-cytochrome c reductase cytochrome c1 subunit [K00413]
129635175: ubiquinol-cytochrome c reductase core subunit 1 [K00414]
129647116: cytochrome b-c1 complex subunit 6, mitochondrial [K00416]
129629634: ubiquinol-cytochrome c reductase subunit 9 [K00419]
129632023: ubiquinol-cytochrome c reductase subunit 10 [K00420]
TH (129653551): tyrosine 3-monooxygenase [K00501; EC 1.14.16.2]
PLCG1 (129625944): phosphatidylinositol phospholipase C, gamma-1 [K01116; EC 3.1.4.11]
APAF1 (129649230): apoptotic protease-activating factor [K02084]
ATP5PB (129654966): F-type H+-transporting ATPase subunit b [K02127]
ATP5MC3 (129646260): F-type H+-transporting ATPase subunit c [K02128]
ATP5MC1 (129649104): F-type H+-transporting ATPase subunit c [K02128]
ATP5MC2 (129654855): F-type H+-transporting ATPase subunit c [K02128]
ATP5F1A (129635771): F-type H+-transporting ATPase subunit alpha [K02132]
ATP5F1B (129650027): F-type H+-transporting ATPase subunit beta [K02133; EC 7.1.2.2]
ATP5F1D (129631851): F-type H+-transporting ATPase subunit delta [K02134]
129659955: F-type H+-transporting ATPase subunit delta [K02134]
ATP5F1C (129625345): F-type H+-transporting ATPase subunit gamma [K02136]
ATP5PO (129643309): F-type H+-transporting ATPase subunit O [K02137]
129646278: F-type H+-transporting ATPase subunit d [K02138]
ATP5PD (129648621): F-type H+-transporting ATPase subunit d [K02138]
BAX (129632171): apoptosis regulator BAX [K02159]
CALML4 (129620953): calmodulin [K02183]
CALM1 (129621912): calmodulin [K02183]
CALM2 (129623033): calmodulin [K02183]
129624944: calmodulin [K02183]
CALM3 (129630915): calmodulin [K02183]
CALML6 (129654293): calmodulin [K02183]
129655388: calmodulin [K02183]
129659033: calmodulin [K02183]
CASP3 (129643179): caspase 3 [K02187; EC 3.4.22.56]
129633791: cytochrome c oxidase subunit 5a [K02264]
129622762: cytochrome c oxidase subunit 5B, mitochondrial isoform X1 [K02265]
129631470: cytochrome c oxidase subunit 6B1 [K02267]
129641445: cytochrome c oxidase subunit 7A2, mitochondrial-like [K02270]
129650697: cytochrome c oxidase subunit 7A2, mitochondrial-like [K02270]
129633235: cytochrome c oxidase subunit 7B, mitochondrial-like [K02271]
129658785: cytochrome c oxidase subunit 7B, mitochondrial-like [K02271]
DAXX (129646044): death-associated protein 6 [K02308]
PSMA1 (129628917): 20S proteasome subunit alpha 6 [K02725; EC 3.4.25.1]
129620720: 20S proteasome subunit alpha 2 [K02726; EC 3.4.25.1]
PSMA2 (129659406): 20S proteasome subunit alpha 2 [K02726; EC 3.4.25.1]
PSMA3 (129621596): 20S proteasome subunit alpha 7 [K02727; EC 3.4.25.1]
PSMA4 (129633682): 20S proteasome subunit alpha 3 [K02728; EC 3.4.25.1]
129628321: 20S proteasome subunit alpha 5 [K02729; EC 3.4.25.1]
PSMA5 (129655013): 20S proteasome subunit alpha 5 [K02729; EC 3.4.25.1]
129627202: 20S proteasome subunit alpha 1 [K02730; EC 3.4.25.1]
PSMA6 (129633644): 20S proteasome subunit alpha 1 [K02730; EC 3.4.25.1]
PSMA7 (129625755): 20S proteasome subunit alpha 4 [K02731; EC 3.4.25.1]
PSMA8 (129636249): 20S proteasome subunit alpha 4 [K02731; EC 3.4.25.1]
PSMB1 (129620263): 20S proteasome subunit beta 6 [K02732; EC 3.4.25.1]
PSMB2 (129655704): 20S proteasome subunit beta 4 [K02734; EC 3.4.25.1]
PSMB3 (129649058): 20S proteasome subunit beta 3 [K02735; EC 3.4.25.1]
PSMB4 (129654743): 20S proteasome subunit beta 7 [K02736; EC 3.4.25.1]
PSMB5 (129621068): 20S proteasome subunit beta 5 [K02737; EC 3.4.25.1]
129642122: 20S proteasome subunit beta 1 [K02738; EC 3.4.25.1]
PSMB6 (129651333): 20S proteasome subunit beta 1 [K02738; EC 3.4.25.1]
PSMB7 (129623537): 20S proteasome subunit beta 2 [K02739; EC 3.4.25.1]
UBA52 (129623612): ubiquitin-large subunit ribosomal protein L40e [K02927]
129647815: ubiquitin-large subunit ribosomal protein L40e [K02927]
RPS27A (129623085): ubiquitin-ribosomal protein eS31 fusion protein [K02977]
129657441: ubiquitin-40S ribosomal protein S27a [K02977]
PSMD2 (129643790): 26S proteasome regulatory subunit N1 [K03028]
PSMD4 (129654750): 26S proteasome regulatory subunit N10 [K03029]
PSMD8 (129632568): 26S proteasome regulatory subunit N12 [K03031]
PSMD1 (129646861): 26S proteasome regulatory subunit N2 [K03032]
PSMD3 (129649028): 26S proteasome regulatory subunit N3 [K03033]
PSMD12 (129648809): 26S proteasome regulatory subunit N5 [K03035]
PSMD11 (129649618): 26S proteasome regulatory subunit N6 [K03036]
PSMD6 (129635555): 26S proteasome regulatory subunit N7 [K03037]
PSMD7 (129632406): 26S proteasome regulatory subunit N8 [K03038]
PSMD13 (129652157): 26S proteasome regulatory subunit N9 [K03039]
PSMC2 (129659098): 26S proteasome regulatory subunit T1 [K03061]
PSMC1 (129621910): 26S proteasome regulatory subunit T2 [K03062]
PSMC6 (129620891): 26S proteasome regulatory subunit T4 [K03064]
PSMC3 (129627656): 26S proteasome regulatory subunit T5 [K03065]
UBA1 (129638786): ubiquitin-activating enzyme E1 [K03178; EC 6.2.1.45]
EIF2S1 (129621698): translation initiation factor 2 subunit 1 [K03237]
TXN2 (129647084): thioredoxin [K03671]
TXN (129650633): thioredoxin [K03671]
NDUFS1 (129646684): NADH dehydrogenase (ubiquinone) Fe-S protein 1 [K03934; EC 7.1.1.2]
NDUFS2 (129656611): NADH dehydrogenase (ubiquinone) Fe-S protein 2 [K03935; EC 7.1.1.2]
NDUFS3 (129627663): NADH dehydrogenase (ubiquinone) Fe-S protein 3 [K03936; EC 7.1.1.2]
129657171: NADH dehydrogenase (ubiquinone) Fe-S protein 4 [K03937]
NDUFS5 (129655649): NADH dehydrogenase (ubiquinone) Fe-S protein 5 [K03938]
NDUFS6 (129632956): NADH dehydrogenase (ubiquinone) Fe-S protein 6 [K03939]
NDUFS8 (129652252): NADH dehydrogenase (ubiquinone) Fe-S protein 8 [K03941; EC 7.1.1.2]
NDUFV1 (129652250): NADH dehydrogenase (ubiquinone) flavoprotein 1 [K03942; EC 7.1.1.2]
129628675: NADH dehydrogenase (ubiquinone) flavoprotein 2 [K03943; EC 7.1.1.2]
NDUFV2 (129635882): NADH dehydrogenase (ubiquinone) flavoprotein 2 [K03943; EC 7.1.1.2]
NDUFA2 (129633711): NADH dehydrogenase (ubiquinone) 1 alpha subcomplex subunit 2 [K03946]
NDUFA5 (129659450): NADH dehydrogenase (ubiquinone) 1 alpha subcomplex subunit 5 [K03949]
NDUFA6 (129641522): NADH dehydrogenase (ubiquinone) 1 alpha subcomplex subunit 6 [K03950]
NDUFA8 (129623507): NADH dehydrogenase (ubiquinone) 1 alpha subcomplex subunit 8 [K03952]
NDUFA9 (129643765): NADH dehydrogenase (ubiquinone) 1 alpha subcomplex subunit 9 [K03953]
NDUFA10 (129655773): NADH dehydrogenase (ubiquinone) 1 alpha subcomplex subunit 10 [K03954]
NDUFAB1 (129638095): NADH dehydrogenase (ubiquinone) 1 alpha/beta subcomplex 1, acyl-carrier protein [K03955]
NDUFB2 (129659583): NADH dehydrogenase (ubiquinone) 1 beta subcomplex subunit 2 [K03958]
NDUFB5 (129643845): NADH dehydrogenase (ubiquinone) 1 beta subcomplex subunit 5 [K03961]
NDUFB7 (129624708): NADH dehydrogenase (ubiquinone) 1 beta subcomplex subunit 7 [K03963]
NDUFB8 (129636785): NADH dehydrogenase (ubiquinone) 1 beta subcomplex subunit 8 [K03964]
NDUFB9 (129626626): NADH dehydrogenase (ubiquinone) 1 beta subcomplex subunit 9 [K03965]
NDUFB10 (129637776): NADH dehydrogenase (ubiquinone) 1 beta subcomplex subunit 10 [K03966]
NDUFC1 (129629896): NADH dehydrogenase (ubiquinone) 1 subunit C1 [K03967]
NDUFC2 (129652622): NADH dehydrogenase (ubiquinone) 1 subunit C2 [K03968]
DRD1 (129620827): dopamine receptor D1 [K04144]
DRD2 (129628019): dopamine receptor D2 [K04145]
GPR37 (129659457): prosaposin receptor [K04243]
ADORA2A (129629623): adenosine receptor A2a [K04266]
PRKACA (129624783): protein kinase A [K04345; EC 2.7.11.11]
PRKACB (129655220): protein kinase A [K04345; EC 2.7.11.11]
129630924: cyclic AMP-dependent transcription factor ATF-4 [K04374]
ATF4 (129642326): cyclic AMP-dependent transcription factor ATF-4 [K04374]
MAPT (129648870): microtubule-associated protein tau [K04380]
CASP9 (129653192): caspase 9 [K04399; EC 3.4.22.62]
MAP3K5 (129620053): mitogen-activated protein kinase kinase kinase 5 [K04426; EC 2.7.11.25]
MAPK8 (129621619): mitogen-activated protein kinase 8/9/10 (c-Jun N-terminal kinase) [K04440; EC 2.7.11.24]
MAPK9 (129622338): mitogen-activated protein kinase 8/9/10 (c-Jun N-terminal kinase) [K04440; EC 2.7.11.24]
MAPK10 (129658072): mitogen-activated protein kinase 8/9/10 (c-Jun N-terminal kinase) [K04440; EC 2.7.11.24]
DDIT3 (129650246): DNA damage-inducible transcript 3 [K04452]
CAMK2G (129620295): calcium/calmodulin-dependent protein kinase (CaM kinase) II [K04515; EC 2.7.11.17]
CAMK2A (129635498): calcium/calmodulin-dependent protein kinase (CaM kinase) II [K04515; EC 2.7.11.17]
CAMK2D (129657636): calcium/calmodulin-dependent protein kinase (CaM kinase) II [K04515; EC 2.7.11.17]
CAMK2B (129659392): calcium/calmodulin-dependent protein kinase (CaM kinase) II [K04515; EC 2.7.11.17]
UBE2L6 (129627696): ubiquitin/ISG15-conjugating enzyme E2 L6 [K04553; EC 2.3.2.23]
UBE2J2 (129653164): ubiquitin-conjugating enzyme E2 J2 [K04554; EC 2.3.2.23]
PRKN (129620236): parkin [K04556; EC 2.3.2.31]
SEPTIN5 (129630068): septin 5 [K04557]
SNCAIP (129629643): synphilin-1 [K04558]
SOD1 (129643336): superoxide dismutase, Cu-Zn family [K04565; EC 1.15.1.1]
BCL2L1 (129625823): Bcl-2-like 1 (apoptosis regulator Bcl-X) [K04570]
GNAI2 (129634986): guanine nucleotide-binding protein G(i) subunit alpha [K04630]
GNAI3 (129655005): guanine nucleotide-binding protein G(i) subunit alpha [K04630]
GNAI1 (129659070): guanine nucleotide-binding protein G(i) subunit alpha [K04630]
GNAL (129635838): guanine nucleotide-binding protein G(olf) subunit alpha [K04633]
ITPR1 (129634755): inositol 1,4,5-triphosphate receptor type 1 [K04958]
ITPR2 (129646366): inositol 1,4,5-triphosphate receptor type 2 [K04959]
RYR3 (129622085): ryanodine receptor 3 [K04963]
SLC6A3 (129633111): solute carrier family 6 (neurotransmitter transporter, dopamine) member 3 [K05036]
UCHL1 (129657799): ubiquitin carboxyl-terminal hydrolase L1 [K05611; EC 3.4.19.12]
NFE2L2 (129646230): nuclear factor erythroid 2-related factor 2 [K05638]
PARK7 (129653096): protein DJ-1 [K05687; EC 3.5.1.124]
PINK1 (129647099): PTEN induced putative kinase 1 [K05688; EC 2.7.11.1]
VDAC1 (129632220): voltage-dependent anion channel protein 1 [K05862]
SLC25A31 (129629577): solute carrier family 25 (mitochondrial adenine nucleotide translocator), member 4/5/6/31 [K05863]
SLC25A6 (129638951): solute carrier family 25 (mitochondrial adenine nucleotide translocator), member 4/5/6/31 [K05863]
SLC25A5 (129639935): solute carrier family 25 (mitochondrial adenine nucleotide translocator), member 4/5/6/31 [K05863]
SLC25A4 (129643171): solute carrier family 25 (mitochondrial adenine nucleotide translocator), member 4/5/6/31 [K05863]
129650245: solute carrier family 25 (mitochondrial adenine nucleotide translocator), member 4/5/6/31 [K05863]
MFN2 (129653038): mitofusin 2 [K06030; EC 3.6.5.-]
ADRM1 (129625749): 26S proteasome regulatory subunit N13 [K06691]
129629680: tubulin alpha-3 chain [K07374]
129653275: tubulin alpha-1C chain isoform X1 [K07374]
TUBB4B (129623778): tubulin beta [K07375]
TUBB1 (129625019): tubulin beta [K07375]
TUBB4A (129626784): tubulin beta [K07375]
TUBB6 (129635929): tubulin beta [K07375]
TUBB2A (129645377): tubulin beta [K07375]
129645379: tubulin beta [K07375]
TUBB (129645702): tubulin beta [K07375]
129652934: tubulin beta [K07375]
ADCY5 (129643624): adenylate cyclase 5 [K08045; EC 4.6.1.1]
SLC18A2 (129636959): MFS transporter, DHA1 family, solute carrier family 18 (vesicular amine transporter), member A1/2 [K08155]
SLC18A1 (129650323): MFS transporter, DHA1 family, solute carrier family 18 (vesicular amine transporter), member A1/2 [K08155]
HTRA2 (129622828): HtrA serine peptidase 2 [K08669; EC 3.4.21.108]
UBC (129630414): ubiquitin B/C [K08770]
UBB (129649223): ubiquitin B/C [K08770]
LRRK2 (129652325): leucine-rich repeat kinase 2 [K08844; EC 2.7.11.1]
ERN1 (129648834): serine/threonine-protein kinase/endoribonuclease IRE1 [K08852; EC 2.7.11.1, 3.1.26.-]
EIF2AK3 (129623161): eukaryotic translation initiation factor 2-alpha kinase 3 [K08860; EC 2.7.11.1]
XBP1 (129629494): X box-binding protein 1 [K09027]
129640039: X box-binding protein 1 [K09027]
ATF6 (129655857): cyclic AMP-dependent transcription factor ATF-6 alpha [K09054]
HSPA5 (129623547): endoplasmic reticulum chaperone BiP [K09490; EC 5.6.1.10]
PPIF (129621244): peptidyl-prolyl isomerase F (cyclophilin D) [K09565; EC 5.2.1.8]
KIF5B (129625505): kinesin family member 5 (plus-end-directed kinesin ATPase) [K10396; EC 5.6.1.3]
KIF5C (129646447): kinesin family member 5 (plus-end-directed kinesin ATPase) [K10396; EC 5.6.1.3]
KIF5A (129650270): kinesin family member 5 (plus-end-directed kinesin ATPase) [K10396; EC 5.6.1.3]
KLC3 (129631118): kinesin light chain [K10407]
KLC1 (129634169): kinesin light chain [K10407]
KLC4 (129645873): kinesin light chain [K10407]
KLC2 (129652300): kinesin light chain [K10407]
KEAP1 (129625771): kelch-like protein 19 [K10456]
UBE2J1 (129619964): ubiquitin-conjugating enzyme E2 J1 [K10578; EC 2.3.2.23]
UBA7 (129635217): ubiquitin-activating enzyme E1-like [K10698; EC 6.2.1.45]
NDUFB11 (129638602): NADH dehydrogenase (ubiquinone) 1 beta subcomplex subunit 11 [K11351]
NDUFA12 (129655193): NADH dehydrogenase (ubiquinone) 1 alpha subcomplex subunit 12 [K11352]
NDUFA13 (129623096): NADH dehydrogenase (ubiquinone) 1 alpha subcomplex subunit 13 [K11353]
SLC39A2 (129621120): solute carrier family 39 (zinc transporter), member 1/2/3 [K14709]
SLC39A3 (129628085): solute carrier family 39 (zinc transporter), member 1/2/3 [K14709]
SLC39A1 (129654706): solute carrier family 39 (zinc transporter), member 1/2/3 [K14709]
SLC39A4 (129627154): solute carrier family 39 (zinc transporter), member 4 [K14710]
SLC39A5 (129649889): solute carrier family 39 (zinc transporter), member 5 [K14711]
SLC39A6 (129636124): solute carrier family 39 (zinc transporter), member 6 [K14712]
SLC39A7 (129646052): solute carrier family 39 (zinc transporter), member 7 [K14713]
SLC39A8 (129657535): solute carrier family 39 (zinc transporter), member 8 [K14714]
SLC39A9 (129621724): solute carrier family 39 (zinc transporter), member 9 [K14715]
SLC39A10 (129646582): solute carrier family 39 (zinc transporter), member 10 [K14716]
VDAC2 (129620866): voltage-dependent anion channel protein 2 [K15040]
VDAC3 (129642969): voltage-dependent anion channel protein 3 [K15041]
MCU (129619932): calcium uniporter protein, mitochondrial [K20858]
DUSP1 (129632948): dual specificity protein phosphatase 1 [K21278; EC 3.1.3.16, 3.1.3.48]
MFN1 (129643846): mitofusin 1 [K21356; EC 3.6.5.-]
